# Styrene degradation - Phreatobacter aquaticus
KEGG pathway paqt00643
Organism: Phreatobacter aquaticus (Prokaryotes > Bacteria > Alphaproteobacteria > Phreatobacter)
Derived from the reference map by orthology, which does not show that the pathway is active here.
Class: Metabolism > Xenobiotics biodegradation and metabolism

Reactions
Homogentisate => 4-Maleylacetoacetate. Homogentisate + Oxygen <=> 4-Maleylacetoacetate (R02519, EC 1.13.11.5). Catalysed by homogentisate 1,2-dioxygenase: E8L99_15725.
4-Maleylacetoacetate <=> 4-Fumarylacetoacetate (R03181, EC 5.2.1.2). Catalysed by maleylacetoacetate isomerase: maiA (E8L99_08670).
4-Fumarylacetoacetate => Fumarate + Acetoacetate. Acetoacetate + Fumarate <=> 4-Fumarylacetoacetate + H2O (R01364, EC 3.7.1.2). Catalysed by fumarylacetoacetate (FAA) hydrolase: E8L99_08660.
Acrylic acid => Propenoyl-CoA. Acetyl-CoA + Acrylic acid <=> Acetate + Propenoyl-CoA (R05509, EC 2.8.3.12). Catalysed by glutaconate CoA-transferase, subunit A: E8L99_06720, E8L99_10305; glutaconate CoA-transferase, subunit B: E8L99_06715, E8L99_10300.
Lactoyl-CoA => (S)-Lactate. Lactoyl-CoA + Acetate <=> (S)-Lactate + Acetyl-CoA (R05508, EC 2.8.3.1). Catalysed by propionate CoA-transferase: E8L99_03505.
Acrylonitrile => Acrylamide. Acrylamide <=> Acrylonitrile + H2O (R05379, EC 4.2.1.84). Catalysed by nitrile hydratase subunit alpha: nthA (E8L99_00680); nitrile hydratase subunit beta: nthB (E8L99_00685).
Acrylamide => Acrylic acid. Acrylic acid + Ammonia <=> Acrylamide + H2O (R05551, EC 3.5.1.4). Catalysed by amidase: E8L99_01600, E8L99_06525, E8L99_10025, E8L99_12770.
3-Vinylcatechol => 2-Hydroxy-6-oxoocta-2,4,7-trienoate. 3-Vinylcatechol + Oxygen <=> 2-Hydroxy-6-oxoocta-2,4,7-trienoate (R05404, EC 1.13.11.2). Catalysed by catechol 2,3-dioxygenase: E8L99_07025, E8L99_11820.
Phenylacetonitrile => 2-Phenylacetamide. Phenylacetonitrile + H2O <=> 2-Phenylacetamide (R07854, EC 4.2.1.84). Catalysed by nitrile hydratase subunit alpha: nthA; nitrile hydratase subunit beta: nthB.
2-Phenylacetamide => Phenylacetic acid. 2-Phenylacetamide + H2O <=> Phenylacetic acid + Ammonia (R02540, EC 3.5.1.4). Catalysed by amidase: E8L99_01600, E8L99_06525, E8L99_10025, E8L99_12770.

Compounds on the reference map, across all species
Fumarate; Acetoacetate; (S)-Lactate; Acrylic acid; Homogentisate; 2-Hydroxy-2,4-pentadienoate; Phenylacetaldehyde; Lactoyl-CoA; Propenoyl-CoA; 4-Maleylacetoacetate; 4-Fumarylacetoacetate; Acrylamide; Acrylonitrile; 2-Phenylacetamide; 3-Hydroxyphenylacetate; 2-Hydroxyphenylacetate; Styrene; Styrene-cis-2,3-dihydrodiol; 3-Vinylcatechol; Phenylacetic acid; 2-Hydroxy-6-oxoocta-2,4,7-trienoate; Phenylacetonitrile; (Z)-Phenylacetaldehyde oxime; (S)-2-Phenyloxirane

Related pathways
Citrate cycle (TCA cycle); Phenylalanine metabolism; Benzoate degradation; Pyruvate metabolism; Propanoate metabolism
